L-asparagine biosynthesis in Eudyptes sclateri

Class: Amino-acid biosynthesis. Proteins placed by automatic annotation (unreviewed entries).

Sub-pathway: L-asparagine from L-aspartate (L-Gln route)
Step 1 of 1: asparagine synthase (glutamine-hydrolyzing) (EC 6.3.5.4). Genes: ASNS (FQV14_0000165, A0A8J4J334)
  L-aspartate + L-glutamine + ATP + H2O = L-asparagine + L-glutamate + AMP + diphosphate + H(+) [RHEA:12228]
